(S)-3-hydroxy-3-methylglutaryl-CoA degradation in Pseudocercospora musae

Class: Metabolic intermediate metabolism. Proteins placed by automatic annotation (unreviewed entries).

Sub-pathway: acetoacetate from (S)-3-hydroxy-3-methylglutaryl-CoA
Step 1 of 1: hydroxymethylglutaryl-CoA lyase (EC 4.1.3.4). Genes: AC579_4473 (A0A139GWL5), AC579_8997 (A0A139I811)
  (3S)-3-hydroxy-3-methylglutaryl-CoA = acetoacetate + acetyl-CoA [RHEA:24404]
